EMBL GEMs Pseudarcicella hirudinis E92 LMG 26720 CCM 7988: Xylan Metabolism
Organism: Pseudarcicella hirudinis E92 LMG 26720 CCM 7988
4 reactions and 3 genes.
The model file names no subsystems; reactions are grouped by the subsystem or pathway that their identifiers have in BiGG, VMH, KEGG or MetaCyc, so a group may be only a fragment of its pathway.

reaction | equation | compartment | EC | gene rule | PMID
Alpha-glucuronidase, de-branching xylan | H2O + Xylan (4 backbone units, 1 glcur side chain) ⇌ D-Glucuronate + Xylotetraose | cytosol | - | WP_092011933.1 | -
Exo-xylosidase | 3 H2O + Xylotetraose ⇌ 4 D-Xylose | cytosol | - | WP_092018073.1 | -
Xylanase (endo-acting) (extracellular) | H2O + Xylan (12 backbone units, 3 glcur side chain) → Xylan (4 backbone units, 1 glcur side chain) + Xylan (8 backbone units, 2 glcur side chain) | extracellular space | - | WP_092018018.1 | -
Xylanase (endo-acting) (extracellular) | H2O + Xylan (8 backbone units, 2 glcur side chain) → 2 Xylan (4 backbone units, 1 glcur side chain) | extracellular space | - | WP_092018018.1 | -